CTP biosynthesis via de novo pathway in Candidatus Aquarickettsia rohweri

Class: Pyrimidine metabolism. Proteins placed by automatic annotation (unreviewed entries).

Sub-pathway: UDP from UMP (UMPK route)
Step 1 of 1: UMP kinase (EC 2.7.4.22). Genes: pyrH (EIC27_02160, A0A3R9XYV5)
  UMP + ATP = UDP + ADP [RHEA:24400]

Sub-pathway: CTP from UDP
Step 2 of 2: CTP synthase (glutamine hydrolyzing) (EC 6.3.4.2). Genes: pyrG (EIC27_04130, A0A3R9ZG60)
  UTP + L-glutamine + ATP + H2O = CTP + L-glutamate + ADP + phosphate + 2 H(+) [RHEA:26426]
  L-glutamine + H2O = L-glutamate + NH4(+) [RHEA:15889]
  UTP + NH4(+) + ATP = CTP + ADP + phosphate + 2 H(+) [RHEA:16597]
